One subsystem of AGORA2 Bacillus velezensis AS433, a genome-scale metabolic model of Bacillus velezensis AS433, version 2.01: 12 reactions and 12 genes.

1. L-arabinitol:NADP oxidoreductase, EC 1.1.1.21
   L-arabinitol + NADP+ <-> L-arabinose + H+ + NADPH  (cytosol)
   Genes: Bacillus_velezensis_AS433__.RAST.CDS.2791 or Bacillus_velezensis_AS433__.RAST.CDS.3229 or Bacillus_velezensis_AS433__.RAST.CDS.197
   MetaNetX MNXR757

2. L-arabinose isomerase, EC 5.3.1.4
   L-arabinose <-> L-Ribulose  (cytosol)
   Genes: Bacillus_velezensis_AS433__.RAST.CDS.2765
   MetaNetX MNXR5440

3. altronate hydrolase, EC 4.2.1.7
   D-Altronate -> 2-Dehydro-3-deoxy-D-gluconate + H2O  (cytosol)
   Genes: Bacillus_velezensis_AS433__.RAST.CDS.1305
   MetaNetX MNXR686

4. 2-dehydro-3-deoxygluconokinase, EC 2.7.1.178, 2.7.1.45
   2-Dehydro-3-deoxy-D-gluconate + ATP -> 2-Dehydro-3-deoxy-D-gluconate 6-phosphate + ADP + H+  (cytosol)
   Genes: Bacillus_velezensis_AS433__.RAST.CDS.1922

5. glucuronate isomerase (D-glucuronate), EC 5.3.1.12
   D-glucuronate <-> D-Fructuronate  (cytosol)
   Genes: Bacillus_velezensis_AS433__.RAST.CDS.1301
   MetaNetX MNXR2849

6. Mannonate oxidoreductase, EC 1.1.1.57
   D-Mannonate + NAD+ <-> D-Fructuronate + H+ + NADH  (cytosol)
   Genes: Bacillus_velezensis_AS433__.RAST.CDS.1926
   MetaNetX MNXR3421

7. glucuronate isomerase (D-galacturonate), EC 5.3.1.12
   D-Galacturonate <-> D-Tagaturonate  (cytosol)
   Genes: Bacillus_velezensis_AS433__.RAST.CDS.1301
   MetaNetX MNXR84894

8. tagaturonate reductase, EC 1.1.1.58
   D-Altronate + NAD+ <-> H+ + NADH + D-Tagaturonate  (cytosol)
   Genes: Bacillus_velezensis_AS433__.RAST.CDS.1304
   MetaNetX MNXR4977

9. D-mannonate hydrolyase, EC 4.2.1.8
   D-Mannonate -> 2-Dehydro-3-deoxy-D-gluconate + H2O  (cytosol)
   Genes: Bacillus_velezensis_AS433__.RAST.CDS.1925
   MetaNetX MNXR3617

10. L-ribulose-phosphate 4-epimerase, EC 5.1.3.4
   L-Ribulose 5-phosphate <-> D-xylulose 5-phosphate(2-)  (cytosol)
   Genes: Bacillus_velezensis_AS433__.RAST.CDS.2763
   MetaNetX MNXR4588

11. UDPglucoseNAD+ oxidoreductase, EC 1.1.1.22
   H2O + 2 NAD+ + UDPglucose <-> 3 H+ + 2 NADH + UDP-D-glucuronate  (cytosol)
   MetaNetX MNXR70030

12. xylose isomerase, EC 5.3.1.5
   aldehydo-D-xylose <-> D-xylulose  (cytosol)
   Genes: Bacillus_velezensis_AS433__.RAST.CDS.1849
   MetaNetX MNXR93714

Genes: Bacillus_velezensis_AS433__.RAST.CDS.2791, Bacillus_velezensis_AS433__.RAST.CDS.3229, Bacillus_velezensis_AS433__.RAST.CDS.197, Bacillus_velezensis_AS433__.RAST.CDS.1305, Bacillus_velezensis_AS433__.RAST.CDS.2765, Bacillus_velezensis_AS433__.RAST.CDS.1922, Bacillus_velezensis_AS433__.RAST.CDS.1301, Bacillus_velezensis_AS433__.RAST.CDS.1926, Bacillus_velezensis_AS433__.RAST.CDS.1925, Bacillus_velezensis_AS433__.RAST.CDS.2763, Bacillus_velezensis_AS433__.RAST.CDS.1304, Bacillus_velezensis_AS433__.RAST.CDS.1849

Subsystem: Pentose and glucuronate interconversions